Pathway: TGF-beta signaling pathway - Galeopterus variegatus (Sunda flying lemur)
KEGG pathway gvr04350
Organism: Galeopterus variegatus (Sunda flying lemur) (Eukaryotes > Animals > Mammals > Dermoptera)
Projected from a reference pathway through KEGG orthologs, so not all of it need apply to this organism.
Class: Environmental Information Processing > Signal transduction

Interactions and regulation (reference wiring, genes placed by orthology):
Key: -> activation, -| inhibition, => induced expression, =| repressed expression, --- binding, -+- dissociation, ..> indirect effect, -/- lost interaction, ... state change.
BMP2/BMP4/BMP6 -> BMPR1A/BMPR1B/ACVR1
BMPR1A/BMPR1B/ACVR1 -> SMAD1/SMAD5/SMAD9 (phosphorylation)
BMPR1A/BMPR1B/ACVR1 --- BMPR2/ACVR2A; the complex of HJV + NEO1
INHBB -> BMPR1A/BMPR1B/ACVR1
the complex of SMAD4 + SMAD1/SMAD5/SMAD9 => HAMP
the complex of Fe3+ + 103597300 [TF]/103597302 [TF] -> TFRC
TFRC -> the complex of TFR2 + HFE
the complex of TFR2 + HFE --- HJV
Fe3+ --- 103597300 [TF]/103597302 [TF]
NEO1 --- HJV
RGMA/RGMB --- BMPR1A/BMPR1B/ACVR1
SMAD1/SMAD5/SMAD9 -> SMAD4
HFE --- TFR2
GREM1/GREM2/103584729 [GREM] -| BMP2 group (BMP2, BMP4, BMP5, BMP6, BMP7, BMP8A, GDF5, GDF6, AMH)
BMP2 group -> BMPR2/AMHR2
103605032 [NBL1] -| BMP2 group
CHRD -| BMP2 group
BMP2/BMP4 -> BMPR1A/BMPR1B/ACVR1
BAMBI -| BMPR1A/BMPR1B/ACVR1
the complex of SMAD4 + SMAD1/SMAD5/SMAD9 => ID1/ID2/ID3
MAPK1/MAPK3 -| SMAD1/SMAD5/SMAD9; SMAD2/SMAD3
SMAD2/SMAD3 -> SMAD4
TMEM53 -| SMAD1/SMAD5/SMAD9
LEMD3 -| SMAD1/SMAD5/SMAD9; SMAD2/SMAD3
THBS1 -| LTBP1
LTBP1 -| TGFB2 group (TGFB2, TGFB3, 103599185 [TGFB1], 103599191 [TGFB1])
TGFB2 group -> TGFBR2
TGFBR2 -> RHOA; PPP2R1A group (PPP2R1A, PPP2R1B, PPP2CA, PPP2CB)
PPP2R1A group -> RPS6KB2/RPS6KB1 (dephosphorylation)
RHOA -> ROCK1
DCN -| TGFB2 group
103605815 [IFNG]/103609732 [IFNG] -> 103603591 [SMAD6] (indirect effect)
103603591 [SMAD6] -| SMAD2/SMAD3; SMAD1/SMAD5/SMAD9
103603591 [SMAD6] --- SMURF2/SMURF1
SMURF2/SMURF1 -| the complex of TGFBR2 + TGFBR1
TNF -> 103603591 [SMAD6] (indirect effect)
BAMBI -| TGFBR1
TGFBR1 -> SMAD2/SMAD3 (phosphorylation)
ZFYVE9/ZFYVE16 -+- SMAD2/SMAD3
the complex of SMAD4 + SMAD2/SMAD3 -> the complex of TFDP1 + E2F4/103607210 [E2F4_5] + RBL1
the complex of TFDP1 + E2F4/103607210 [E2F4_5] + RBL1 =| MYC
MYC -| CDKN2B
the complex of SKP1/103583634 [SKP1]/103605443 [SKP1] + CUL1 + RBX1 -| SMAD2/SMAD3
SKI --- the complex of NCOR1 + SKIL + HDAC1/HDAC2 + SIN3A
the complex of SKI + NCOR1 + SKIL + HDAC1/HDAC2 + SIN3A -| SMAD4
FMOD -| TGFB2 group
EMP3 --- TGFBR2
LRRC32/NRROS -> TGFB2 group (binding/association)
TGIF1/TGIF2 -| SMAD2/SMAD3
the complex of SP1 + EP300/CREBBP => CDKN2B
FST -| INHBA group (INHBA, INHBB, INHBC, INHBE)
INHBA group -> ACVR2A/ACVR2B
INHBA group -| TGFB2 group; NODAL
NODAL -> ACVR2A/ACVR2B
LEFTY2/103600120 [LEFTY] -| TGFB2 group; NODAL
IGSF1 -| ACVR1/ACVR1B
ACVR1/ACVR1B -> SMAD2/SMAD3 (phosphorylation)
BAMBI -| ACVR1/ACVR1B
ACVR1B/ACVR1C -> SMAD2/SMAD3 (phosphorylation)
the complex of SMAD4 + SMAD2/SMAD3 => PITX2

Genes:
103583634: S-phase kinase-associated protein 1-like [K03094]
SKP1 (103592397): S-phase kinase-associated protein 1 [K03094]
103605443: LOW QUALITY PROTEIN: S-phase kinase-associated protein 1-like [K03094]
TNF (103592383): tumor necrosis factor [K03156]
CUL1 (103592393): cullin-1 [K03347]
PPP2R1A (103592045): serine/threonine-protein phosphatase 2A 65 kDa regulatory subunit A alpha isoform [K03456]
PPP2R1B (103594406): serine/threonine-protein phosphatase 2A 65 kDa regulatory subunit A beta isoform isoform X1 [K03456]
RBX1 (103585666): E3 ubiquitin-protein ligase RBX1 [K03868; EC 2.3.2.32]
MAPK1 (103592192): mitogen-activated protein kinase 1 [K04371; EC 2.7.11.24]
MAPK3 (103600324): mitogen-activated protein kinase 3 [K04371; EC 2.7.11.24]
MYC (103587820): myc proto-oncogene protein [K04377]
PPP2CA (103592396): serine/threonine-protein phosphatase 2A catalytic subunit alpha isoform [K04382; EC 3.1.3.16]
PPP2CB (103606724): serine/threonine-protein phosphatase 2A catalytic subunit beta isoform [K04382; EC 3.1.3.16]
TGFBR2 (103591905): TGF-beta receptor type-2 isoform X1 [K04388; EC 2.7.11.30]
EP300 (103591893): histone acetyltransferase p300 [K04498; EC 2.3.1.48]
CREBBP (103595030): CREB-binding protein isoform X1 [K04498; EC 2.3.1.48]
SMAD2 (103595293): mothers against decapentaplegic homolog 2 [K04500]
SMAD4 (103600109): mothers against decapentaplegic homolog 4 isoform X1 [K04501]
RHOA (103584948): transforming protein RhoA [K04513]
ROCK1 (103592848): rho-associated protein kinase 1 [K04514; EC 2.7.11.39]
NCOR1 (103588966): nuclear receptor corepressor 1 isoform X1 [K04650]
CHRD (103593914): chordin [K04657]
DCN (103598626): decorin [K04660]
FST (103597122): follistatin [K04661]
BMP4 (103588444): bone morphogenetic protein 4 [K04662]
BMP5 (103592510): bone morphogenetic protein 5 isoform X1 [K04663]
GDF5 (103589150): growth/differentiation factor 5 [K04664]
AMH (103601168): muellerian-inhibiting factor [K04665]
NODAL (103602056): nodal homolog [K04666]
INHBA (103598931): inhibin beta A chain [K04667]
LEFTY2 (103600118): left-right determination factor 2 isoform X1 [K04668]
103600120: left-right determination factor [K04668]
ACVR2A (103592000): activin receptor type-2A isoform X1 [K04670; EC 2.7.11.30]
BMPR2 (103592116): bone morphogenetic protein receptor type-2 [K04671; EC 2.7.11.30]
AMHR2 (103592822): anti-Muellerian hormone type-2 receptor isoform X1 [K04672; EC 2.7.11.30]
BMPR1A (103588593): bone morphogenetic protein receptor type-1A [K04673; EC 2.7.11.30]
TGFBR1 (103587310): TGF-beta receptor type-1 [K04674; EC 2.7.11.30]
ACVR1 (103601552): activin receptor type-1 [K04675; EC 2.7.11.30]
SMAD1 (103595264): mothers against decapentaplegic homolog 1 isoform X1 [K04676]
103603591: mothers against decapentaplegic homolog 6 [K04677]
SMURF2 (103593824): E3 ubiquitin-protein ligase SMURF2 [K04678; EC 2.3.2.26]
SMURF1 (103599236): E3 ubiquitin-protein ligase SMURF1 [K04678; EC 2.3.2.26]
ZFYVE9 (103594530): zinc finger FYVE domain-containing protein 9 isoform X1 [K04679]
ZFYVE16 (103605398): zinc finger FYVE domain-containing protein 16 isoform X1 [K04679]
ID1 (103602994): DNA-binding protein inhibitor ID-1 [K04680]
RBL1 (103592599): retinoblastoma-like protein 1 [K04681]
E2F4 (103602866): transcription factor E2F4 [K04682]
103607210: transcription factor E2F4/5 [K04682]
TFDP1 (103590633): transcription factor Dp-1 isoform X1 [K04683]
SP1 (103592813): transcription factor Sp1 [K04684]
CDKN2B (103608705): cyclin-dependent kinase 4 inhibitor B [K04685]
PITX2 (103597141): paired-like homeodomain transcription factor 2 [K04686]
103605815: interferon gamma [K04687]
103609732: interferon gamma [K04687]
RPS6KB2 (103589982): ribosomal protein S6 kinase beta-2 isoform X1 [K04688; EC 2.7.11.1]
RPS6KB1 (103595380): ribosomal protein S6 kinase beta-1 isoform X1 [K04688; EC 2.7.11.1]
HDAC1 (103594928): histone deacetylase 1 [K06067; EC 3.5.1.98]
HDAC2 (103604993): histone deacetylase 2 [K06067; EC 3.5.1.98]
TFRC (103603665): transferrin receptor protein 1 [K06503]
NEO1 (103592441): neogenin [K06766]
FBN1 (103587218): fibrillin 1 [K06825]
RGMB (103594967): RGM domain family member B [K06847]
FMOD (103607512): fibromodulin [K08121]
BAMBI (103591512): BMP and activin membrane-bound inhibitor [K10162]
SIN3A (103596430): paired amphipathic helix protein Sin3a [K11644]
103599185: transforming growth factor beta-1 [K13375]
103599191: transforming growth factor beta-1 [K13375]
TGFB2 (103604625): transforming growth factor beta-2 isoform X1 [K13376]
TGFB3 (103585960): transforming growth factor beta-3 [K13377]
ACVR1B (103585225): activin receptor type-1B [K13567; EC 2.7.11.30]
ACVR1C (103603315): activin receptor type-1C isoform X1 [K13568; EC 2.7.11.30]
BMPR1B (103589384): bone morphogenetic protein receptor type-1B isoform X1 [K13578; EC 2.7.11.30]
ACVR2B (103586041): activin receptor type-2B [K13596; EC 2.7.11.30]
103597300: LOW QUALITY PROTEIN: inhibitor of carbonic anhydrase-like [K14736]
103597302: serotransferrin-like [K14736]
BMP6 (103605703): bone morphogenetic protein 6 [K16620]
BMP7 (103603405): bone morphogenetic protein 7 [K16621]
BMP8A (103584998): bone morphogenetic protein 8A isoform X1 [K16622]
SMAD5 (103598517): mothers against decapentaplegic homolog 5 isoform X1 [K16790]
SMAD9 (103600951): mothers against decapentaplegic homolog 9 isoform X1 [K16791]
THBS1 (103585203): thrombospondin-1 [K16857]
ID2 (103609194): DNA-binding protein inhibitor ID-2 [K17693]
ID3 (103590629): DNA-binding protein inhibitor ID-3 [K17694]
SKIL (103593202): ski-like protein [K18499]
TGIF1 (103596619): homeobox protein TGIF1 [K19383]
LEMD3 (103600214): inner nuclear membrane protein Man1 [K19410]
TGIF2 (103592479): homeobox protein TGIF2 [K19553]
103605032: neuroblastoma suppressor of tumorigenicity 1 [K19558]
LTBP1 (103597237): latent transforming growth factor beta binding protein 1 [K19559]
GDF6 (103586991): growth/differentiation factor 6 [K20012]
BMP2 (103609832): bone morphogenetic protein 2 [K21283]
INHBB (103602527): inhibin beta B chain [K22687]
INHBC (103594196): inhibin beta C chain [K22688]
INHBE (103594197): inhibin beta E chain [K22689]
RGMA (103590739): repulsive guidance molecule A [K23096]
HJV (103595858): hemojuvelin [K23100]
HAMP (103596688): hepcidin [K23106]
103584729: gremlin [K23318]
GREM1 (103589388): gremlin [K23318]
GREM2 (103591024): gremlin [K23318]
THSD4 (103599158): thrombospondin type-1 domain-containing protein 4 [K23377]
SMAD3 (103590291): mothers against decapentaplegic homolog 3 isoform X1 [K23605]
TFR2 (103596928): transferrin receptor protein 2 [K23910]
IGSF1 (103591807): immunoglobulin superfamily member 1 [K26168]
EMP3 (103587729): epithelial membrane protein 3 [K26257]
LRRC32 (103590445): transforming growth factor beta activator LRRC32 [K26316]
NRROS (103586242): transforming growth factor beta activator LRRC33 [K26317]
SKI (103594162): Ski oncogene [K26503]
HFE (103603144): hereditary hemochromatosis protein [K26535]
TMEM53 (103602563): transmembrane protein 53 [K28359]
